L-threonine biosynthesis in Leptotrichia trevisanii

Class: Amino-acid biosynthesis. Proteins placed by automatic annotation (unreviewed entries).

Sub-pathway: L-threonine from L-aspartate
Step 1 of 5: aspartate kinase (EC 2.7.2.4). Genes: JMUB3870_0976 (A0A510JZN2), JMUB3870_1605 (A0A510K1L1)
  L-aspartate + ATP = 4-phospho-L-aspartate + ADP [RHEA:23776]
Step 2 of 5: aspartate-semialdehyde dehydrogenase (EC 1.2.1.11). Genes: asd (JMUB3870_1769, A0A510K1V4)
  L-aspartate 4-semialdehyde + phosphate + NADP(+) = 4-phospho-L-aspartate + NADPH + H(+) [RHEA:24284]
Step 3 of 5: homoserine dehydrogenase (EC 1.1.1.3). Genes: JMUB3870_1606 (A0A510K2N1)
  L-homoserine + NADP(+) = L-aspartate 4-semialdehyde + NADPH + H(+) [RHEA:15761]
Step 4 of 5: homoserine kinase (EC 2.7.1.39). Genes: thrB (JMUB3870_1248, A0A510K0H6)
  L-homoserine + ATP = O-phospho-L-homoserine + ADP + H(+) [RHEA:13985]
